Organism: Caenorhabditis elegans

Inferred computationally, by protein orthology, from the curated human pathway; names of forms and residue numbers follow that pathway's proteins.

Steps in order:

Reaction 1: PI4P is dephosphorylated to PI by SACM1L at the ER membrane
Inputs: PI4P [endoplasmic reticulum membrane] + H2O [cytosol]
Outputs: Pi [cytosol] + PI [endoplasmic reticulum membrane]
Catalyst: sacm-1l [endoplasmic reticulum membrane], phosphatidylinositol phosphate 4-phosphatase activity
Where:
  PI4P = 1-phosphatidyl-1D-myo-inositol 4-phosphate
  PI = 1-phosphatidyl-1D-myo-inositol(1-)
References, PMID: 14527956
Follows, from another pathway: OSBPL5,8,10 exchange PS with PI4P from ER membrane to plasma membrane; OSBPs transport 25OH-CHOL from ER membrane to plasma membrane; OSBP exchanges 25OH-CHOL with PI4P from ER membrane to Golgi membrane
Next: step 2
Leads on, in another pathway, to: PC is exchanged with PI by PITPNB; PI is hydrolyzed to 1-acyl LPI by PLA2[12]

Reaction 2: PI is phosphorylated to PI4P by PI4KA/2B at the ER membrane
Inputs: ATP [cytosol] + PI [endoplasmic reticulum membrane]
Outputs: PI4P [endoplasmic reticulum membrane] + ADP [cytosol]
Catalyst: PI4KA/2B [cytosol], 1-phosphatidylinositol 4-kinase activity (EC 2.7.1.67)
Where:
  PI4KA/2B = any of PI4KA (pifk-1A), Homologues of PI4K2B
  Homologues of PI4K2B = any of PI4K2B (C56A3.8), PI4K2B (ZC8.6)
References, PMID: 9148941, 12324459, 10101268
Follows, from another pathway: CDP-DAG is converted to PI by CDIPT; 1-acyl LPI is acylated to PI by MBOAT7; 2-acyl LPI is acylated to PI by MBOAT7
Next: step 1

Reaction 3: SBF1 binds MTMR2
Inputs: mtm-5 [endoplasmic reticulum membrane] + MTMR2 (mtm-1) [cytosol]
Outputs: MTMR2:SBF1 [endoplasmic reticulum membrane]
Catalyst: mtm-5 [endoplasmic reticulum membrane], protein-membrane adaptor activity
Where:
  MTMR2:SBF1 = complex of mtm-5, MTMR2 (mtm-1)
References, PMID: 25522275, 12668758, 14530412
Next: step 4, step 5

Reaction 4: PI3P is dephosphorylated to PI by MTMR2:SBF1
Inputs: H2O [cytosol] + PI3P [endoplasmic reticulum membrane]
Outputs: Pi [cytosol] + PI [endoplasmic reticulum membrane]
Catalyst: MTMR2:SBF1 [endoplasmic reticulum membrane], phosphatidylinositol-3-phosphate phosphatase activity (EC 3.1.3.64)
Where:
  PI3P = phosphatidylinositol 3-phosphate
References, PMID: 25522275, 12668758, 14530412

Reaction 5: PI(3,5)P2 is dephosphorylated to PI5P by MTMR2:SBF1
Inputs: H2O [cytosol] + PI(3,5)P2 [endoplasmic reticulum membrane]
Outputs: PI5P [endoplasmic reticulum membrane] + Pi [cytosol]
Catalyst: MTMR2:SBF1 [endoplasmic reticulum membrane], phosphatidylinositol-3,5-bisphosphate 3-phosphatase activity (EC 3.1.3.95)
Where:
  PI(3,5)P2 = 1-phosphatidyl-1D-myo-inositol 3,5-bisphosphate(5-)
  PI5P = 1-phosphatidyl-1D-myo-inositol 5-phosphate(3-)
References, PMID: 25522275, 12668758, 14530412

Participating genes (6): C56A3.8, ZC8.6, mtm-1, mtm-5, pifk-1A, sacm-1L

Pathway: Synthesis of PIPs at the ER membrane
Reactome R-CEL-1483248; GO: phosphatidylinositol biosynthetic process (GO:0006661)

Part of: PI Metabolism

References, PMID: 9148941, 12324459, 10101268, 14527956